# beta-Alanine metabolism - Chitinimonas arctica
KEGG pathway cari00410
Organism: Chitinimonas arctica (Prokaryotes > Bacteria > Betaproteobacteria > Chitinimonas)
The steps and any description are KEGG's general ones. This genome's genes are matched to them by orthology.
Class: Metabolism > Metabolism of other amino acids

## Reactions
* Propanoyl-CoA <=> Propenoyl-CoA. Electron-transferring flavoprotein + Propanoyl-CoA <=> Reduced electron-transferring flavoprotein + Propenoyl-CoA (R04432, EC 1.3.8.1). Catalysed by butyryl-CoA dehydrogenase: FNU76_05685.
* Propenoyl-CoA <=> 3-Hydroxypropionyl-CoA. 3-Hydroxypropionyl-CoA <=> Propenoyl-CoA + H2O (R03045, EC 4.2.1.17). Catalysed by 3-hydroxyacyl-CoA dehydrogenase / enoyl-CoA hydratase / 3-hydroxybutyryl-CoA epimerase: FNU76_07380.
* 3-Oxopropanoate => Acetyl-CoA. 3-Oxopropanoate + CoA + NAD+ <=> Acetyl-CoA + CO2 + NADH + H+ (R00705, EC 1.2.1.18, 1.2.1.27). Catalysed by malonate-semialdehyde dehydrogenase (acetylating) / methylmalonate-semialdehyde dehydrogenase: FNU76_16020, FNU76_18065.
* 3-Oxopropanoate => Acetyl-CoA. 3-Oxopropanoate + CoA + NADP+ <=> Acetyl-CoA + CO2 + NADPH + H+ (R00706, EC 1.2.1.18). Catalysed by malonate-semialdehyde dehydrogenase (acetylating) / methylmalonate-semialdehyde dehydrogenase: FNU76_16020, FNU76_18065.
* 3-Oxopropanoate <=> beta-Alanine. L-Alanine + 3-Oxopropanoate <=> Pyruvate + beta-Alanine (R00907, EC 2.6.1.18). Catalysed by beta-alanine--pyruvate transaminase: FNU76_16015.
* beta-Alanine <=> 3-Oxopropanoate. beta-Alanine + 2-Oxoglutarate <=> 3-Oxopropanoate + L-Glutamate (R00908, EC 2.6.1.19). Catalysed by 4-aminobutyrate aminotransferase: FNU76_09955.
* beta-Alanine => Pantothenate. ATP + (R)-Pantoate + beta-Alanine <=> AMP + Diphosphate + Pantothenate (R02473, EC 6.3.2.1). Catalysed by pantoate--beta-alanine ligase: FNU76_14255.
* 3-Aminopropanal => beta-Alanine. 3-Aminopropanal + NAD+ + H2O <=> beta-Alanine + NADH + H+ (R00904, EC 1.2.1.3). Catalysed by aldehyde dehydrogenase (NAD+): FNU76_16185.
* 4-Aminobutyraldehyde => 4-Aminobutanoate. 4-Aminobutyraldehyde + NAD+ + H2O <=> 4-Aminobutanoate + NADH + H+ (R02549, EC 1.2.1.3). Catalysed by aldehyde dehydrogenase (NAD+): FNU76_16185.
